MapMan bin: Vesicle trafficking > Golgi-ER retrograde trafficking > vesicle tethering
Species: Marchantia polymorpha
Database: MapMan bin assignment (PLAZA 5.0)
Identifier: 22.2.3
Parent bin: Vesicle trafficking > Golgi-ER retrograde trafficking
Child terms with annotated genes: Vesicle trafficking > Golgi-ER retrograde trafficking > vesicle tethering > COG tethering complex (8); Vesicle trafficking > Golgi-ER retrograde trafficking > vesicle tethering > DSL1 tethering complex (4)

Vesicle trafficking > Golgi-ER retrograde trafficking > vesicle tethering > COG tethering complex (8):
- Mapoly0003s0046
- Mapoly0006s0304
- Mapoly0007s0274
- Mapoly0009s0222
- Mapoly0082s0010
- Mapoly0087s0038
- Mapoly0109s0022
- Mapoly0151s0016

Vesicle trafficking > Golgi-ER retrograde trafficking > vesicle tethering > DSL1 tethering complex (4):
- Mapoly0004s0108
- Mapoly0035s0069
- Mapoly0047s0091
- Mapoly0143s0007
